EMBL GEMs Shewanella violacea DSS12: Membrane Lipid Metabolism
Organism: Shewanella violacea DSS12
57 reactions and 33 genes.
The model file names no subsystems; reactions are grouped by the subsystem or pathway that their identifiers have in BiGG, VMH, KEGG or MetaCyc, so a group may be only a fragment of its pathway.

1. Acyl-CoA dehydrogenase (butanoyl-CoA), EC 1.3.99.3
   Butanoyl-CoA + FAD <=> Crotonoyl-CoA + FADH2  (cytosol)
   Genes: WP_013051595.1 or WP_013051656.1 or WP_013051913.1 or WP_013052369.1

2. 3-hydroxyacyl-CoA dehydratase (3-hydroxybutanoyl-CoA), EC 4.2.1.55
   (S)-3-Hydroxybutanoyl-CoA <=> Crotonoyl-CoA + H2O  (cytosol)
   Genes: WP_013049338.1 or WP_013049362.1 or WP_013049635.1 or WP_013052175.1

3. Acyl-CoA dehydrogenase (hexanoyl-CoA), EC 1.3.99.3
   FAD + Hexanoyl-CoA (n-C6:0CoA) <=> FADH2 + Trans-Hex-2-enoyl-CoA  (cytosol)
   Genes: WP_013051595.1 or WP_013051656.1 or WP_013051913.1 or WP_013052369.1

4. 3-hydroxyacyl-CoA dehydratase (3-hydroxyhexanoyl-CoA), EC 4.2.1.74
   (S)-3-Hydroxyhexanoyl-CoA <=> H2O + Trans-Hex-2-enoyl-CoA  (cytosol)
   Genes: WP_013049338.1 or WP_013049362.1 or WP_013049635.1 or WP_013052175.1 or WP_013052368.1

5. Acyl-CoA dehydrogenase (octanoyl-CoA), EC 1.3.99.3
   FAD + Octanoyl-CoA (n-C8:0CoA) <=> FADH2 + Trans-Oct-2-enoyl-CoA  (cytosol)
   Genes: WP_013051595.1 or WP_013051656.1 or WP_013051913.1

6. 3-hydroxyacyl-CoA dehydratase (3-hydroxyoctanoyl-CoA), EC 4.2.1.74
   (S)-3-Hydroxyoctanoyl-CoA <=> H2O + Trans-Oct-2-enoyl-CoA  (cytosol)
   Genes: WP_013049338.1 or WP_013049362.1 or WP_013049635.1 or WP_013052175.1 or WP_013052368.1

7. Acyl-CoA dehydrogenase (dodecanoyl-CoA), EC 1.3.99.3
   Dodecanoyl-CoA (n-C12:0CoA) + FAD => Trans-Dodec-2-enoyl-CoA + FADH2  (cytosol)
   Genes: WP_013051595.1 or WP_013051656.1 or WP_013051913.1

8. 3-hydroxyacyl-CoA dehydratase (3-hydroxydodecanoyl-CoA), EC 4.2.1.74
   (S)-3-Hydroxydodecanoyl-CoA <=> Trans-Dodec-2-enoyl-CoA + H2O  (cytosol)
   Genes: WP_013049338.1 or WP_013049362.1 or WP_013049635.1 or WP_013052175.1

9. Acyl-CoA dehydrogenase (tetradecanoyl-CoA), EC 1.3.99.3
   FAD + Tetradecanoyl-CoA (n-C14:0CoA) <=> FADH2 + Trans-Tetradec-2-enoyl-CoA  (cytosol)
   Genes: WP_013051595.1 or WP_013051656.1 or WP_013051913.1

10. 3-cis-2-trans-enoyl-CoA isomerase, EC 5.3.3.8
   Tetradecenoyl-CoA (n-C14:1CoA) <=> Trans-Tetradec-2-enoyl-CoA  (cytosol)
   Genes: WP_013049338.1 or WP_013049362.1 or WP_013049462.1 or WP_013049635.1

11. 3-hydroxyacyl-CoA dehydratase (3-hydroxytetradecanoyl-CoA), EC 4.2.1.74
   (S)-3-Hydroxytetradecanoyl-CoA <=> H2O + Trans-Tetradec-2-enoyl-CoA  (cytosol)
   Genes: WP_013049338.1 or WP_013049362.1 or WP_013049635.1 or WP_013052175.1 or WP_013052368.1

12. Acyl-CoA dehydrogenase (octadecanoyl-CoA)
   FAD + Stearoyl-CoA (n-C18:0CoA) <=> FADH2 + Trans-Octadec-2-enoyl-CoA  (cytosol)
   Genes: WP_013051656.1 or WP_013051913.1

13. 3-cis-2-trans-enoyl-CoA isomerase, EC 5.3.3.8
   Octadecenoyl-CoA (n-C18:1CoA) <=> Trans-Octadec-2-enoyl-CoA  (cytosol)
   Genes: WP_013049338.1 or WP_013049362.1 or WP_013049462.1 or WP_013049635.1

14. 3-hydroxyacyl-CoA dehydratase (3-hydroxyoctadecanoyl-CoA), EC 4.2.1.134
   (S)-3-Hydroxyoctadecanoyl-CoA <=> H2O + Trans-Octadec-2-enoyl-CoA  (cytosol)
   Genes: WP_013049338.1 or WP_013049362.1 or WP_013049635.1 or WP_013052175.1

15. 3-cis-2-trans-enoyl-CoA isomerase, EC 5.3.3.8
   Hexadecenoyl-CoA (n-C16:1CoA) <=> Trans-Hexadec-2-enoyl-CoA  (cytosol)
   Genes: WP_013049338.1 or WP_013049362.1 or WP_013049462.1 or WP_013049635.1

16. Acyl-CoA dehydrogenase (hexadecanoyl-CoA), EC 1.3.99.3
   FAD + Palmitoyl-CoA (n-C16:0CoA) <=> FADH2 + Trans-Hexadec-2-enoyl-CoA  (cytosol)
   Genes: WP_013051595.1 or WP_013051656.1 or WP_013051913.1

17. 3-hydroxyacyl-CoA dehydratase (3-hydroxyhexadecanoyl-CoA), EC 4.2.1.74
   (S)-3-Hydroxyhexadecanoyl-CoA <=> H2O + Trans-Hexadec-2-enoyl-CoA  (cytosol)
   Genes: WP_013049338.1 or WP_013049362.1 or WP_013049635.1 or WP_013052175.1 or WP_013052368.1

18. Phosphatidic acid synthase (Ecoli)
   Glycerol 3-phosphate + 0.14 Cis-hexadec-9-enoyl-[acyl-carrier protein] (n-C16:1) + 0.04 Myristoyl-ACP (n-C14:0ACP) + Cis-octadec-11-enoyl-[acyl-carrier protein] (n-C18:1) + 0.72 Palmitoyl-ACP (n-C16:0ACP) + 0.1 Cis-tetradec-7-enoyl-[acyl-carrier protein] (n-C14:1) => 2 Acyl carrier protein + 0.02 Phosphatidate (E.coli)  (cytosol)
   Genes: WP_013049480.1 and WP_041419572.1

19. Acetyl-CoA ACP transacylase, EC 2.3.1.86
   Acyl carrier protein + Acetyl-CoA <=> Acetyl-ACP + CoA  (cytosol)
   Genes: WP_013051819.1 or WP_013052160.1 or WP_013053366.1 or WP_013053369.1 or WP_041420271.1 or (WP_013051816.1 and WP_013051819.1)

20. Beta-ketoacyl-ACP synthase, EC 2.3.1.86
   Acetyl-ACP + H+ + Malonyl-[acyl-carrier protein] => Acyl carrier protein + Acetoacetyl-ACP + CO2  (cytosol)
   Genes: WP_013051815.1 or WP_013052160.1 or WP_013053366.1 or WP_013053369.1 or WP_041420271.1

21. Malonyl-CoA-ACP transacylase, EC 2.3.1.86
   Acyl carrier protein + Malonyl-CoA <=> CoA + Malonyl-[acyl-carrier protein]  (cytosol)
   Genes: WP_013051818.1 or WP_049791028.1 or (WP_013051816.1 and WP_013051818.1)

22. Beta-ketoacyl-ACP synthase (2), EC 2.3.1.180
   Acetyl-CoA + H+ + Malonyl-[acyl-carrier protein] => Acetoacetyl-ACP + CO2 + CoA  (cytosol)
   Genes: WP_013051819.1 or WP_013053366.1 or WP_013053369.1 or WP_041420271.1

23. 3-hydroxy-myristoyl-ACP synthesis
   Dodecanoyl-ACP (n-C12:0ACP) + 2 H+ + Malonyl-[acyl-carrier protein] + NADPH => (R)-3-Hydroxytetradecanoyl-[acyl-carrier protein] + Acyl carrier protein + CO2 + NADP+  (cytosol)
   Genes: (WP_013051815.1 and WP_013051817.1) or (WP_013051817.1 and WP_013052160.1)

24. Malonyl-ACP decarboxylase, EC 4.1.1.87
   H+ + Malonyl-[acyl-carrier protein] => Acetyl-ACP + CO2  (cytosol)
   Genes: WP_013052160.1 or WP_013053366.1 or WP_013053369.1 or WP_041420271.1

25. CDP-Diacylglycerol synthetase (Ecoli)
   CTP + H+ + 0.02 Phosphatidate (E.coli) <=> Diphosphate + 0.02 CDPdiacylglycerol (E coli)  (cytosol)
   Genes: WP_013050519.1

26. Phosphatidylglycerol synthase (Ecoli)
   Glycerol 3-phosphate + 0.02 CDPdiacylglycerol (E coli) <=> CMP + H+ + 0.02 Phosphatidylglycerophosphate (Ecoli)  (cytosol)
   Genes: WP_013051152.1

27. Phosphatidylglycerol phosphate phosphatase (Ecoli), EC 3.1.3.27
   H2O + 0.02 Phosphatidylglycerophosphate (Ecoli) => Phosphate + 0.02 Phosphatidylglycerol (Ecoli)  (cytosol)
   Genes: WP_013052460.1 or WP_013053123.1

28. Phosphatidylserine syntase (Ecoli)
   L-Serine + 0.02 CDPdiacylglycerol (E coli) <=> CMP + H+ + 0.02 Phosphatidylserine (Ecoli)  (cytosol)
   Genes: WP_041420299.1

29. Phosphatidylserine decarboxylase (Ecoli), EC 4.1.1.65
   H+ + 0.02 Phosphatidylserine (Ecoli) => CO2 + 0.02 Phosphatidylethanolamine (ecoli)  (cytosol)
   Genes: WP_013049761.1

30. Acetyl-CoA C-acetyltransferase, EC 2.3.1.9
   2 Acetyl-CoA <=> Acetoacetyl-CoA + CoA  (cytosol)
   Genes: WP_013049337.1 or WP_013052176.1

31. 3-hydroxyacyl-CoA dehydrogenase (acetoacetyl-CoA), EC 1.1.1.35
   Acetoacetyl-CoA + H+ + NADH <=> (S)-3-Hydroxybutanoyl-CoA + NAD+  (cytosol)
   Genes: WP_013049338.1 or WP_013052175.1

32. 3-hydroxyacyl-CoA dehydrogenase (acetoacetyl-CoA), EC 1.1.1.35
   (S)-3-Hydroxybutanoyl-CoA + NAD+ => Acetoacetyl-CoA + H+ + NADH  (cytosol)
   Genes: WP_013049338.1 or WP_013049462.1 or WP_013052175.1 or WP_013052365.1

33. 3-ketoacyl-CoA thiolase, EC 2.3.1.9
   Acetoacetyl-CoA + CoA => 2 Acetyl-CoA  (cytosol)
   Genes: WP_013049337.1 or WP_013052176.1 or WP_013052399.1 or WP_041419987.1

34. Acetyl-CoA C-acyltransferase (butanoyl-CoA) (r), EC 2.3.1.9
   Acetyl-CoA + Butanoyl-CoA <=> 3-Oxohexanoyl-CoA + CoA  (cytosol)
   Genes: WP_013049337.1 or WP_013052176.1

35. 3-hydroxyacyl-CoA dehydrogenase (3-oxohexanoyl-CoA), EC 1.1.1.35
   3-Oxohexanoyl-CoA + H+ + NADH <=> (S)-3-Hydroxyhexanoyl-CoA + NAD+  (cytosol)
   Genes: WP_013049338.1 or WP_013052175.1

36. 3-hydroxyacyl-CoA dehydrogenase (3-oxohexanoyl-CoA), EC 1.1.1.35
   (S)-3-Hydroxyhexanoyl-CoA + NAD+ => 3-Oxohexanoyl-CoA + H+ + NADH  (cytosol)
   Genes: WP_013049338.1 or WP_013049462.1 or WP_013052175.1 or WP_013052365.1

37. Acetyl-CoA C-acyltransferase (hexanoyl-CoA) (r), EC 2.3.1.9
   Acetyl-CoA + Hexanoyl-CoA (n-C6:0CoA) <=> 3-Oxooctanoyl-CoA + CoA  (cytosol)
   Genes: WP_013049337.1 or WP_013052176.1

38. 3-hydroxyacyl-CoA dehydrogenase (3-oxooctanoyl-CoA), EC 1.1.1.35
   3-Oxooctanoyl-CoA + H+ + NADH <=> (S)-3-Hydroxyoctanoyl-CoA + NAD+  (cytosol)
   Genes: WP_013049338.1 or WP_013052175.1

39. 3-hydroxyacyl-CoA dehydrogenase (3-oxooctanoyl-CoA), EC 1.1.1.35
   (S)-3-Hydroxyoctanoyl-CoA + NAD+ => 3-Oxooctanoyl-CoA + H+ + NADH  (cytosol)
   Genes: WP_013049338.1 or WP_013049462.1 or WP_013052175.1 or WP_013052365.1

40. Acetyl-CoA C-acyltransferase (octanoyl-CoA) (r), EC 2.3.1.9
   Acetyl-CoA + Octanoyl-CoA (n-C8:0CoA) <=> 3-Oxodecanoyl-CoA + CoA  (cytosol)
   Genes: WP_013049337.1 or WP_013052176.1

41. 3-hydroxyacyl-CoA dehydrogenase (3-oxodecanoyl-CoA), EC 1.1.1.35
   3-Oxodecanoyl-CoA + H+ + NADH <=> (S)-3-Hydroxydecanoyl-CoA + NAD+  (cytosol)
   Genes: WP_013049338.1 or WP_013052175.1

42. 3-hydroxyacyl-CoA dehydratase (3-hydroxydecanoyl-CoA), EC 4.2.1.74
   (S)-3-Hydroxydecanoyl-CoA <=> Trans-Dec-2-enoyl-CoA + H2O  (cytosol)
   Genes: WP_013049338.1 or WP_013049362.1 or WP_013049635.1 or WP_013052175.1 or WP_013052368.1

43. Acyl-CoA dehydrogenase (decanoyl-CoA), EC 1.3.99.3
   Decanoyl-CoA (n-C10:0CoA) + FAD <=> Trans-Dec-2-enoyl-CoA + FADH2  (cytosol)
   Genes: WP_013051595.1 or WP_013051656.1 or WP_013051913.1

44. 3-hydroxyacyl-CoA dehydrogenase (3-oxodecanoyl-CoA), EC 1.1.1.35
   (S)-3-Hydroxydecanoyl-CoA + NAD+ => 3-Oxodecanoyl-CoA + H+ + NADH  (cytosol)
   Genes: WP_013049338.1 or WP_013049462.1 or WP_013052175.1 or WP_013052365.1

45. Acetyl-CoA C-acyltransferase (dodecanoyl-CoA) (r), EC 2.3.1.9
   Acetyl-CoA + Dodecanoyl-CoA (n-C12:0CoA) <=> 3-Oxotetradecanoyl-CoA + CoA  (cytosol)
   Genes: WP_013049337.1 or WP_013052176.1

46. 3-hydroxyacyl-CoA dehydrogenase (3-oxotetradecanoyl-CoA), EC 1.1.1.35
   3-Oxotetradecanoyl-CoA + H+ + NADH <=> (S)-3-Hydroxytetradecanoyl-CoA + NAD+  (cytosol)
   Genes: WP_013049338.1 or WP_013052175.1

47. 3-hydroxyacyl-CoA dehydrogenase (3-oxotetradecanoyl-CoA), EC 1.1.1.35
   (S)-3-Hydroxytetradecanoyl-CoA + NAD+ => 3-Oxotetradecanoyl-CoA + H+ + NADH  (cytosol)
   Genes: WP_013049338.1 or WP_013049462.1 or WP_013052175.1 or WP_013052365.1

48. Acetyl-CoA C-acyltransferase (tetradecanoyl-CoA) (r), EC 2.3.1.9
   Acetyl-CoA + Tetradecanoyl-CoA (n-C14:0CoA) <=> 3-Oxohexadecanoyl-CoA + CoA  (cytosol)
   Genes: WP_013049337.1 or WP_013052176.1

49. 3-hydroxyacyl-CoA dehydrogenase (3-oxohexadecanoyl-CoA), EC 1.1.1.35
   3-Oxohexadecanoyl-CoA + H+ + NADH <=> (S)-3-Hydroxyhexadecanoyl-CoA + NAD+  (cytosol)
   Genes: WP_013049338.1 or WP_013052175.1

50. 3-hydroxyacyl-CoA dehydrogenase (3-oxohexadecanoyl-CoA), EC 1.1.1.35
   (S)-3-Hydroxyhexadecanoyl-CoA + NAD+ => 3-Oxohexadecanoyl-CoA + H+ + NADH  (cytosol)
   Genes: WP_013049338.1 or WP_013049462.1 or WP_013052175.1 or WP_013052365.1

51. Acetyl-CoA acyltransferase (hexadecanoyl-CoA), (r)
   3-Oxooctadecanoyl-CoA + CoA <=> Acetyl-CoA + Palmitoyl-CoA (n-C16:0CoA)  (cytosol)
   Genes: WP_013049337.1 or WP_013052176.1

52. Acetyl-CoA carboxylase, EC 6.4.1.2
   Acetyl-CoA + ATP + Bicarbonate => ADP + H+ + Malonyl-CoA + Phosphate  (cytosol)

53. Acetyl-CoA C-acyltransferase (decanoyl-CoA) (r), EC 2.3.1.9
   3-Oxododecanoyl-CoA + CoA => Acetyl-CoA + Decanoyl-CoA (n-C10:0CoA)  (cytosol)
   Genes: WP_013049337.1 or WP_013052176.1

54. 3-hydroxyacyl-CoA dehydrogenase (3-oxododecanoyl-CoA), EC 1.1.1.35
   3-Oxododecanoyl-CoA + H+ + NADH <=> (S)-3-Hydroxydodecanoyl-CoA + NAD+  (cytosol)
   Genes: WP_013049338.1 or WP_013052175.1

55. 3-hydroxyacyl-CoA dehydrogenase (3-oxododecanoyl-CoA), EC 1.1.1.35
   (S)-3-Hydroxydodecanoyl-CoA + NAD+ => 3-Oxododecanoyl-CoA + H+ + NADH  (cytosol)
   Genes: WP_013049338.1 or WP_013049462.1 or WP_013052175.1 or WP_013052365.1

56. 3-hydroxyacyl-CoA dehydrogenase (3-oxooctadecanoyl-CoA), peroxisomal, EC 1.1.1.35
   3-Oxooctadecanoyl-CoA + H+ + NADH <=> (S)-3-Hydroxyoctadecanoyl-CoA + NAD+  (cytosol)
   Genes: WP_013049338.1 or WP_013052175.1

57. 3-hydroxyacyl-CoA dehydrogenase (3-oxooctadecanoyl-CoA), EC 1.1.1.35
   (S)-3-Hydroxyoctadecanoyl-CoA + NAD+ => 3-Oxooctadecanoyl-CoA + H+ + NADH  (cytosol)
   Genes: WP_013049338.1 or WP_013049462.1 or WP_013052175.1